One subsystem of Haecon_GEMv04 (haecon-GEM), a genome-scale metabolic model of Haemonchus contortus: 3575 reactions and 234 genes (part 1 of 16).

reaction | equation | compartment | EC | gene rule | PMID
MAR08771 | GSH [cytosol] -> GSH [mitochondria] | several | - | V3C99_001739 | 25637873, 34707288, 35513392
MAR07294 | glucosyl-(alpha-D-mannosyl)6-beta-D-mannosyl-diacetylchitobiosyl-L-asparagine (protein) [endoplasmic reticulum] -> glucosyl-(alpha-D-mannosyl)6-beta-D-mannosyl-diacetylchitobiosyl-L-asparagine (protein) [Golgi apparatus] | several | - | - | -
MAR07295 | (alpha-D-Glucosyl)3-(alpha-D-mannosyl)8-beta-D-mannosyl-diacetylchitobiosyl-L-asparagine (protein) [endoplasmic reticulum] -> (alpha-D-Glucosyl)3-(alpha-D-mannosyl)8-beta-D-mannosyl-diacetylchitobiosyl-L-asparagine (protein) [Golgi apparatus] | several | - | - | -
MAR07296 | (alpha-D-Glucosyl)2-(alpha-D-mannosyl)8-beta-D-mannosyl-diacetylchitobiosyl-L-asparagine (protein) [endoplasmic reticulum] -> (alpha-D-Glucosyl)2-(alpha-D-mannosyl)8-beta-D-mannosyl-diacetylchitobiosyl-L-asparagine (protein) [Golgi apparatus] | several | - | - | -
MAR07297 | (alpha-D-Glucosyl)-(alpha-D-mannosyl)8-beta-D-mannosyl-diacetylchitobiosyl-L-asparagine (protein) [endoplasmic reticulum] -> (alpha-D-Glucosyl)-(alpha-D-mannosyl)8-beta-D-mannosyl-diacetylchitobiosyl-L-asparagine (protein) [Golgi apparatus] | several | - | - | -
MAR07298 | glucosyl-(alpha-D-mannosyl)7-beta-D-mannosyl-diacetylchitobiosyl-L-asparagine, isoform B (protein) [endoplasmic reticulum] -> glucosyl-(alpha-D-mannosyl)7-beta-D-mannosyl-diacetylchitobiosyl-L-asparagine, isoform B (protein) [Golgi apparatus] | several | - | - | -
MAR07299 | glucosyl-(alpha-D-mannosyl)7-beta-D-mannosyl-diacetylchitobiosyl-L-asparagine, isoform C (protein) [endoplasmic reticulum] -> glucosyl-(alpha-D-mannosyl)7-beta-D-mannosyl-diacetylchitobiosyl-L-asparagine, isoform C (protein) [Golgi apparatus] | several | - | - | -
MAR07300 | (alpha-D-mannosyl)7-beta-D-mannosyl-diacetylchitobiosyl-L-asparagine, isoform B (protein) [endoplasmic reticulum] -> (alpha-D-mannosyl)7-beta-D-mannosyl-diacetylchitobiosyl-L-asparagine, isoform B (protein) [Golgi apparatus] | several | - | - | -
MAR02514 | (4Z,7Z,10Z,13Z,16Z,19Z)-docosahexaenoyl-CoA [cytosol] <-> (4Z,7Z,10Z,13Z,16Z,19Z)-docosahexaenoyl-CoA [peroxisome] | several | - | - | -
MAR02412 | (4Z,7Z,10Z,13Z,16Z)-docosapentaenoyl-CoA [cytosol] <-> (4Z,7Z,10Z,13Z,16Z)-docosapentaenoyl-CoA [peroxisome] | several | - | - | -
MAR03106 | acetyl-CoA [cytosol] <-> acetyl-CoA [peroxisome] | several | - | - | -
MAR03481 | ATP [cytosol] + 2 H2O [cytosol] + (3R)-phytanoyl-CoA [cytosol] <-> ADP [cytosol] + CoA [cytosol] + 2 H+ [cytosol] + (3R)-phytanic acid [peroxisome] + Pi [cytosol] | several | - | V3C99_011624 | 24333844, 33500543
MAR03517 | 4(R),8-dimethyl-nonanoyl-CoA [cytosol] <-> 4(R),8-dimethyl-nonanoyl-CoA [peroxisome] | several | 1.5.1.10 | V3C99_013429 | 1703300
Fatty Acid Transport via Diffusion | (3S)-phytanic acid [extracellular] <-> (3S)-phytanic acid [cytosol] | several | 1.14.99.1 | - | -
MAR01622 | 3alpha,7alpha,12alpha-trihydroxy-5beta-cholestanate [cytosol] + ATP [cytosol] + H2O [cytosol] -> 3alpha,7alpha,12alpha-trihydroxy-5beta-cholestanate [peroxisome] + ADP [cytosol] + H+ [cytosol] + Pi [cytosol] | several | - | V3C99_011624 | 17173541
MAR01623 | 3alpha,7alpha,12alpha-trihydroxy-5beta-cholestanate [cytosol] <-> 3alpha,7alpha,12alpha-trihydroxy-5beta-cholestanate [peroxisome] | several | - | - | -
Lipid, Flip-Flop Intracellular Transport | 3alpha,7alpha,12alpha-trihydroxy-5beta-cholestanate [mitochondria] <-> 3alpha,7alpha,12alpha-trihydroxy-5beta-cholestanate [peroxisome] | several | 2.3.1.21 | - | 12840657
MAR01679 | 5beta-cholestane-3alpha,7alpha-diol [cytosol] <-> 5beta-cholestane-3alpha,7alpha-diol [mitochondria] | several | - | - | 12543708
MAR01694 | 3alpha,7alpha-dihydroxy-5beta-cholestanate [cytosol] <-> 3alpha,7alpha-dihydroxy-5beta-cholestanate [mitochondria] | several | 2.3.1.176, 2.3.1.16 | V3C99_000507 or V3C99_002456 or V3C99_015297 | 12543708
Lipid, Flip-Flop Intracellular Transport | 3alpha,7alpha-dihydroxy-5beta-cholestanate [mitochondria] <-> 3alpha,7alpha-dihydroxy-5beta-cholestanate [peroxisome] | several | 4.1.1.34 | - | 12840657
MAR01695 | 3alpha,7alpha-dihydroxy-5beta-cholestanate [cytosol] <-> 3alpha,7alpha-dihydroxy-5beta-cholestanate [endoplasmic reticulum] | several | - | - | 12543708
MAR01696 | 3alpha,7alpha-dihydroxy-5beta-cholestanate [cytosol] + ATP [cytosol] + H2O [cytosol] -> 3alpha,7alpha-dihydroxy-5beta-cholestanate [peroxisome] + ADP [cytosol] + H+ [cytosol] + Pi [cytosol] | several | - | V3C99_011624 | 17173541
MAR01701 | 25(R)DHCA-CoA [cytosol] <-> 25(R)DHCA-CoA [peroxisome] | several | - | - | 12543708
MAR01702 | 25(R)DHCA-CoA [endoplasmic reticulum] + 2 ATP [endoplasmic reticulum] + 2 H2O [endoplasmic reticulum] -> 25(R)DHCA-CoA [peroxisome] + 2 ADP [endoplasmic reticulum] + 2 H+ [endoplasmic reticulum] + 2 Pi [endoplasmic reticulum] | several | - | - | 12543708, 17034878
MAR01717 | chenodeoxycholoyl-CoA [cytosol] <-> chenodeoxycholoyl-CoA [peroxisome] | several | - | - | 10884298, 6469982
MAR01725 | chenodeoxycholoyl-CoA [cytosol] <-> chenodeoxycholoyl-CoA [endoplasmic reticulum] | several | - | - | 10884298, 6469982
MAR01744 | 5beta-cholestan-3alpha,7alpha,12alpha,24(S)-tetrol [cytosol] -> 5beta-cholestan-3alpha,7alpha,12alpha,24(S)-tetrol [mitochondria] | several | - | - | 12543708
MAR01745 | 5beta-cholestan-3alpha,7alpha,24(S)-triol [cytosol] -> 5beta-cholestan-3alpha,7alpha,24(S)-triol [mitochondria] | several | - | - | 12543708
MAR01752 | tetraHCA [mitochondria] -> tetraHCA [cytosol] | several | - | - | 12543708
MAR01753 | 3,7,24THCA [mitochondria] -> 3,7,24THCA [cytosol] | several | - | - | 12543708
MAR01758 | 25(R)TetraHCA-CoA [cytosol] -> 25(R)TetraHCA-CoA [peroxisome] | several | - | - | 12543708
MAR01759 | 3,7,24THCA-CoA [cytosol] -> 3,7,24THCA-CoA [peroxisome] | several | - | - | 12543708
MAR01764 | 27-hydroxycholesterol [cytosol] <-> 27-hydroxycholesterol [mitochondria] | several | - | - | -
MAR01772 | 5beta-cholestane-3alpha,7alpha,12alpha,26-tetrol [cytosol] <-> 5beta-cholestane-3alpha,7alpha,12alpha,26-tetrol [mitochondria] | several | - | - | 12543708
MAR01774 | 5beta-cholestane-3alpha,7alpha,26-triol [cytosol] -> 5beta-cholestane-3alpha,7alpha,26-triol [mitochondria] | several | - | - | 12543708
MAR01854 | chenodiol [cytosol] <-> chenodiol [endoplasmic reticulum] | several | - | - | 15975683
MAR01857 | 2 ATP [peroxisome] + 2 H2O [peroxisome] + taurocholate [peroxisome] -> 2 ADP [peroxisome] + 2 H+ [peroxisome] + 2 Pi [peroxisome] + taurocholate [extracellular] | several | - | - | 12663868, 14716480, 15209530, 15297262, 1599411, 17416343, 9068608
MAR01855 | Na+ [extracellular] + taurocholate [extracellular] -> Na+ [cytosol] + taurocholate [cytosol] | several | - | V3C99_000669 | 6469982
Bile Acid Intracellular Transport | taurocholate [extracellular] <-> taurocholate [cytosol] | several | 6.2.1.5 | - | -
Bile Acid Intracellular Transport | taurocholate [peroxisome] <-> taurocholate [cytosol] | several | 3.2.1.26 | - | -
MAR01878 | HCO3- [cytosol] + taurocholate [extracellular] -> HCO3- [extracellular] + taurocholate [cytosol] | several | - | V3C99_001827 or V3C99_014582 | -
MAR01898 | glutathionyl-leukotriene C4 [cytosol] + HCO3- [cytosol] + noradrenaline [extracellular] <-> glutathionyl-leukotriene C4 [extracellular] + HCO3- [extracellular] + noradrenaline [cytosol] | several | - | V3C99_014582 | 14579113
MAR01901 | glutathionyl-leukotriene C4 [cytosol] + HCO3- [cytosol] + serotonin [extracellular] <-> glutathionyl-leukotriene C4 [extracellular] + HCO3- [extracellular] + serotonin [cytosol] | several | - | V3C99_014582 | 14579113
MAR01904 | acetylcholine [extracellular] + glutathionyl-leukotriene C4 [cytosol] + HCO3- [cytosol] <-> acetylcholine [cytosol] + glutathionyl-leukotriene C4 [extracellular] + HCO3- [extracellular] | several | - | V3C99_014582 | 14579113
MAR01905 | acetylcholine [extracellular] + HCO3- [cytosol] + S-glutathionyl-2-4-dinitrobenzene [cytosol] <-> acetylcholine [cytosol] + HCO3- [extracellular] + S-glutathionyl-2-4-dinitrobenzene [extracellular] | several | - | V3C99_014582 | 14579113
MAR01906 | acetylcholine [extracellular] + HCO3- [cytosol] + S-glutathionyl-ethacrynic acid [cytosol] <-> acetylcholine [cytosol] + HCO3- [extracellular] + S-glutathionyl-ethacrynic acid [extracellular] | several | - | V3C99_014582 | 14579113
MAR06216 | acetylcholine [extracellular] + GSH [cytosol] + HCO3- [cytosol] <-> acetylcholine [cytosol] + GSH [extracellular] + HCO3- [extracellular] | several | - | V3C99_014582 | 14579113
MAR07681 | 3 acetylcholine [cytosol] + 2 ATP [cytosol] + 2 H2O [cytosol] -> 3 acetylcholine [extracellular] + 2 ADP [cytosol] + 2 H+ [cytosol] + 2 Pi [cytosol] | several | - | V3C99_009415 | -
MAR08363 | acetylcholine [cytosol] <-> acetylcholine [nucleus] | several | - | - | -
Acetylcholine Secretion via Secretory Vesicle (ATP Driven) | acetylcholine [cytosol] + ATP [cytosol] + H2O [cytosol] -> acetylcholine [extracellular] + ADP [cytosol] + H+ [cytosol] + Pi [cytosol] | several | - | V3C99_009415 | 12827358, 15383652
MAR04436 | GSH [cytosol] + HCO3- [cytosol] + histamine [extracellular] <-> GSH [extracellular] + HCO3- [extracellular] + histamine [cytosol] | several | - | V3C99_014582 | 14579113
MAR06060 | GSH [cytosol] + HCO3- [cytosol] + lithocholate [extracellular] <-> GSH [extracellular] + HCO3- [extracellular] + lithocholate [cytosol] | several | - | V3C99_014582 | 11076394, 11076396, 14579113
MAR06061 | GSH [cytosol] + HCO3- [cytosol] + taurolithocholate [extracellular] <-> GSH [extracellular] + HCO3- [extracellular] + taurolithocholate [cytosol] | several | - | V3C99_014582 | 11076394, 11076396, 14579113
MAR06062 | glycolithocholate [extracellular] + GSH [cytosol] + HCO3- [cytosol] <-> glycolithocholate [cytosol] + GSH [extracellular] + HCO3- [extracellular] | several | - | V3C99_014582 | 11076394, 11076396, 14579113
MAR06074 | glutathionyl-leukotriene C4 [cytosol] + glycolithocholate [extracellular] + HCO3- [cytosol] <-> glutathionyl-leukotriene C4 [extracellular] + glycolithocholate [cytosol] + HCO3- [extracellular] | several | - | V3C99_014582 | 11076394, 11076396, 14579113
MAR01907 | dopamine [extracellular] + glutathionyl-leukotriene C4 [cytosol] + HCO3- [cytosol] <-> dopamine [cytosol] + glutathionyl-leukotriene C4 [extracellular] + HCO3- [extracellular] | several | - | V3C99_014582 | 14579113
MAR01908 | dopamine [extracellular] + HCO3- [cytosol] + S-glutathionyl-2-4-dinitrobenzene [cytosol] <-> dopamine [cytosol] + HCO3- [extracellular] + S-glutathionyl-2-4-dinitrobenzene [extracellular] | several | - | V3C99_014582 | 14579113
MAR01909 | dopamine [extracellular] + HCO3- [cytosol] + S-glutathionyl-ethacrynic acid [cytosol] <-> dopamine [cytosol] + HCO3- [extracellular] + S-glutathionyl-ethacrynic acid [extracellular] | several | - | V3C99_014582 | 14579113
MAR06217 | dopamine [extracellular] + GSH [cytosol] + HCO3- [cytosol] <-> dopamine [cytosol] + GSH [extracellular] + HCO3- [extracellular] | several | - | V3C99_014582 | 14579113
MAR07636 | 2 ATP [cytosol] + 3 dopamine [cytosol] + 2 H2O [cytosol] -> 2 ADP [cytosol] + 3 dopamine [extracellular] + 2 H+ [cytosol] + 2 Pi [cytosol] | several | - | V3C99_017761 | -
MAR06733 | dopamine [extracellular] + 2 Na+ [extracellular] -> dopamine [cytosol] + 2 Na+ [cytosol] | several | - | V3C99_002815 | -
Secretion of Dopamine via Secretory Vesicle (ATP Driven) | ATP [cytosol] + dopamine [cytosol] + H2O [cytosol] -> ADP [cytosol] + dopamine [extracellular] + H+ [cytosol] + Pi [cytosol] | several | 2.1.1.6 | V3C99_017761 | 12827358, 15383652
MAR06063 | GSH [cytosol] + HCO3- [cytosol] + ursodeoxycholate [extracellular] <-> GSH [extracellular] + HCO3- [extracellular] + ursodeoxycholate [cytosol] | several | - | V3C99_014582 | 11076394, 11076396, 14579113
MAR06064 | GSH [cytosol] + HCO3- [cytosol] + tauroursodeoxycholate [extracellular] <-> GSH [extracellular] + HCO3- [extracellular] + tauroursodeoxycholate [cytosol] | several | - | V3C99_014582 | 11076394, 11076396, 14579113
MAR06065 | glycoursodeoxycholate [extracellular] + GSH [cytosol] + HCO3- [cytosol] <-> glycoursodeoxycholate [cytosol] + GSH [extracellular] + HCO3- [extracellular] | several | - | V3C99_014582 | 11076394, 11076396, 14579113
MAR06083 | glutathionyl-leukotriene C4 [cytosol] + glycoursodeoxycholate [extracellular] + HCO3- [cytosol] <-> glutathionyl-leukotriene C4 [extracellular] + glycoursodeoxycholate [cytosol] + HCO3- [extracellular] | several | - | V3C99_014582 | 11076394, 11076396, 14579113
MAR04433 | glutathionyl-leukotriene C4 [cytosol] + HCO3- [cytosol] + histamine [extracellular] <-> glutathionyl-leukotriene C4 [extracellular] + HCO3- [extracellular] + histamine [cytosol] | several | - | V3C99_014582 | 14579113
MAR06068 | glutathionyl-leukotriene C4 [cytosol] + HCO3- [cytosol] + lithocholate [extracellular] <-> glutathionyl-leukotriene C4 [extracellular] + HCO3- [extracellular] + lithocholate [cytosol] | several | - | V3C99_014582 | 11076394, 11076396, 14579113
MAR06071 | glutathionyl-leukotriene C4 [cytosol] + HCO3- [cytosol] + taurolithocholate [extracellular] <-> glutathionyl-leukotriene C4 [extracellular] + HCO3- [extracellular] + taurolithocholate [cytosol] | several | - | V3C99_014582 | 11076394, 11076396, 14579113
MAR06077 | glutathionyl-leukotriene C4 [cytosol] + HCO3- [cytosol] + ursodeoxycholate [extracellular] <-> glutathionyl-leukotriene C4 [extracellular] + HCO3- [extracellular] + ursodeoxycholate [cytosol] | several | - | V3C99_014582 | 11076394, 11076396, 14579113
MAR06080 | glutathionyl-leukotriene C4 [cytosol] + HCO3- [cytosol] + tauroursodeoxycholate [extracellular] <-> glutathionyl-leukotriene C4 [extracellular] + HCO3- [extracellular] + tauroursodeoxycholate [cytosol] | several | - | V3C99_014582 | 11076394, 11076396, 14579113
MAR06086 | glutathionyl-leukotriene C4 [cytosol] + HCO3- [cytosol] + sulfoglycolithocholate [extracellular] <-> glutathionyl-leukotriene C4 [extracellular] + HCO3- [extracellular] + sulfoglycolithocholate [cytosol] | several | - | V3C99_014582 | 11076394, 11076396, 14579113
MAR06089 | glutathionyl-leukotriene C4 [cytosol] + HCO3- [cytosol] + sulfotaurolithocholate [extracellular] <-> glutathionyl-leukotriene C4 [extracellular] + HCO3- [extracellular] + sulfotaurolithocholate [cytosol] | several | - | V3C99_014582 | 11076394, 11076396, 14579113
MAR06092 | glutathionyl-leukotriene C4 [cytosol] + HCO3- [cytosol] + sulfochenodeoxycholate [extracellular] <-> glutathionyl-leukotriene C4 [extracellular] + HCO3- [extracellular] + sulfochenodeoxycholate [cytosol] | several | - | V3C99_014582 | 11076394, 11076396, 14579113
MAR06108 | bilirubin [extracellular] + glutathionyl-leukotriene C4 [cytosol] + HCO3- [cytosol] <-> bilirubin [cytosol] + glutathionyl-leukotriene C4 [extracellular] + HCO3- [extracellular] | several | - | V3C99_014582 | 14579113, 11076396
MAR06095 | bilirubin [extracellular] + GSH [cytosol] + HCO3- [cytosol] <-> bilirubin [cytosol] + GSH [extracellular] + HCO3- [extracellular] | several | - | V3C99_014582 | 11076394, 11076396, 14579113
MAR06109 | bilirubin [extracellular] + HCO3- [cytosol] + S-glutathionyl-2-4-dinitrobenzene [cytosol] <-> bilirubin [cytosol] + HCO3- [extracellular] + S-glutathionyl-2-4-dinitrobenzene [extracellular] | several | - | V3C99_014582 | 14579113, 11076396
MAR06110 | bilirubin [extracellular] + HCO3- [cytosol] + S-glutathionyl-ethacrynic acid [cytosol] <-> bilirubin [cytosol] + HCO3- [extracellular] + S-glutathionyl-ethacrynic acid [extracellular] | several | - | V3C99_014582 | 14579113, 11076396
MAR04765 | bilirubin [cytosol] <-> bilirubin [endoplasmic reticulum] | several | - | - | 12883891, 12856180, 11023036, 1554704, 18021224, 4553030, 793184, 8725559, 8781017, 12739169
MAR01899 | HCO3- [cytosol] + noradrenaline [extracellular] + S-glutathionyl-2-4-dinitrobenzene [cytosol] <-> HCO3- [extracellular] + noradrenaline [cytosol] + S-glutathionyl-2-4-dinitrobenzene [extracellular] | several | - | V3C99_014582 | 14579113
MAR01900 | HCO3- [cytosol] + noradrenaline [extracellular] + S-glutathionyl-ethacrynic acid [cytosol] <-> HCO3- [extracellular] + noradrenaline [cytosol] + S-glutathionyl-ethacrynic acid [extracellular] | several | - | V3C99_014582 | 14579113
MAR01902 | HCO3- [cytosol] + serotonin [extracellular] + S-glutathionyl-2-4-dinitrobenzene [cytosol] <-> HCO3- [extracellular] + serotonin [cytosol] + S-glutathionyl-2-4-dinitrobenzene [extracellular] | several | - | V3C99_014582 | 14579113
MAR01903 | HCO3- [cytosol] + serotonin [extracellular] + S-glutathionyl-ethacrynic acid [cytosol] <-> HCO3- [extracellular] + serotonin [cytosol] + S-glutathionyl-ethacrynic acid [extracellular] | several | - | V3C99_014582 | 14579113
MAR04434 | HCO3- [cytosol] + histamine [extracellular] + S-glutathionyl-2-4-dinitrobenzene [cytosol] <-> HCO3- [extracellular] + histamine [cytosol] + S-glutathionyl-2-4-dinitrobenzene [extracellular] | several | - | V3C99_014582 | 14579113
MAR04435 | HCO3- [cytosol] + histamine [extracellular] + S-glutathionyl-ethacrynic acid [cytosol] <-> HCO3- [extracellular] + histamine [cytosol] + S-glutathionyl-ethacrynic acid [extracellular] | several | - | V3C99_014582 | 14579113
MAR06066 | GSH [cytosol] + HCO3- [cytosol] + sulfoglycolithocholate [extracellular] <-> GSH [extracellular] + HCO3- [extracellular] + sulfoglycolithocholate [cytosol] | several | - | V3C99_014582 | 11076394, 11076396, 14579113
MAR06067 | GSH [cytosol] + HCO3- [cytosol] + sulfotaurolithocholate [extracellular] <-> GSH [extracellular] + HCO3- [extracellular] + sulfotaurolithocholate [cytosol] | several | - | V3C99_014582 | 11076394, 11076396, 14579113
MAR06097 | GSH [cytosol] + HCO3- [cytosol] + thyroxine [extracellular] <-> GSH [extracellular] + HCO3- [extracellular] + thyroxine [cytosol] | several | - | V3C99_014582 | 11076394, 11076396, 14579113
MAR06099 | GSH [cytosol] + HCO3- [cytosol] + triiodothyronine [extracellular] <-> GSH [extracellular] + HCO3- [extracellular] + triiodothyronine [cytosol] | several | - | V3C99_014582 | 11076394, 11076396, 14579113
MAR06100 | GSH [cytosol] + HCO3- [cytosol] + reverse triiodthyronine [extracellular] <-> GSH [extracellular] + HCO3- [extracellular] + reverse triiodthyronine [cytosol] | several | - | V3C99_014582 | 11076394, 11076396, 14579113
MAR06102 | GSH [cytosol] + HCO3- [cytosol] + prostaglandin E2 [extracellular] <-> GSH [extracellular] + HCO3- [extracellular] + prostaglandin E2 [cytosol] | several | - | V3C99_014582 | 11076394, 11076396, 14579113
MAR06214 | GSH [cytosol] + HCO3- [cytosol] + noradrenaline [extracellular] <-> GSH [extracellular] + HCO3- [extracellular] + noradrenaline [cytosol] | several | - | V3C99_014582 | 14579113
MAR06215 | GSH [cytosol] + HCO3- [cytosol] + serotonin [extracellular] <-> GSH [extracellular] + HCO3- [extracellular] + serotonin [cytosol] | several | - | V3C99_014582 | 14579113
MAR06069 | HCO3- [cytosol] + lithocholate [extracellular] + S-glutathionyl-2-4-dinitrobenzene [cytosol] <-> HCO3- [extracellular] + lithocholate [cytosol] + S-glutathionyl-2-4-dinitrobenzene [extracellular] | several | - | V3C99_014582 | 11076394, 11076396, 14579113
MAR06070 | HCO3- [cytosol] + lithocholate [extracellular] + S-glutathionyl-ethacrynic acid [cytosol] <-> HCO3- [extracellular] + lithocholate [cytosol] + S-glutathionyl-ethacrynic acid [extracellular] | several | - | V3C99_014582 | 11076394, 11076396, 14579113
MAR06072 | HCO3- [cytosol] + S-glutathionyl-2-4-dinitrobenzene [cytosol] + taurolithocholate [extracellular] <-> HCO3- [extracellular] + S-glutathionyl-2-4-dinitrobenzene [extracellular] + taurolithocholate [cytosol] | several | - | V3C99_014582 | 11076394, 11076396, 14579113
MAR06073 | HCO3- [cytosol] + S-glutathionyl-ethacrynic acid [cytosol] + taurolithocholate [extracellular] <-> HCO3- [extracellular] + S-glutathionyl-ethacrynic acid [extracellular] + taurolithocholate [cytosol] | several | - | V3C99_014582 | 11076394, 11076396, 14579113
MAR06075 | glycolithocholate [extracellular] + HCO3- [cytosol] + S-glutathionyl-2-4-dinitrobenzene [cytosol] <-> glycolithocholate [cytosol] + HCO3- [extracellular] + S-glutathionyl-2-4-dinitrobenzene [extracellular] | several | - | V3C99_014582 | 11076394, 11076396, 14579113
MAR06076 | glycolithocholate [extracellular] + HCO3- [cytosol] + S-glutathionyl-ethacrynic acid [cytosol] <-> glycolithocholate [cytosol] + HCO3- [extracellular] + S-glutathionyl-ethacrynic acid [extracellular] | several | - | V3C99_014582 | 11076394, 11076396, 14579113
MAR06078 | HCO3- [cytosol] + S-glutathionyl-2-4-dinitrobenzene [cytosol] + ursodeoxycholate [extracellular] <-> HCO3- [extracellular] + S-glutathionyl-2-4-dinitrobenzene [extracellular] + ursodeoxycholate [cytosol] | several | - | V3C99_014582 | 11076394, 11076396, 14579113
MAR06079 | HCO3- [cytosol] + S-glutathionyl-ethacrynic acid [cytosol] + ursodeoxycholate [extracellular] <-> HCO3- [extracellular] + S-glutathionyl-ethacrynic acid [extracellular] + ursodeoxycholate [cytosol] | several | - | V3C99_014582 | 11076394, 11076396, 14579113
MAR06081 | HCO3- [cytosol] + S-glutathionyl-2-4-dinitrobenzene [cytosol] + tauroursodeoxycholate [extracellular] <-> HCO3- [extracellular] + S-glutathionyl-2-4-dinitrobenzene [extracellular] + tauroursodeoxycholate [cytosol] | several | - | V3C99_014582 | 11076394, 11076396, 14579113
MAR06082 | HCO3- [cytosol] + S-glutathionyl-ethacrynic acid [cytosol] + tauroursodeoxycholate [extracellular] <-> HCO3- [extracellular] + S-glutathionyl-ethacrynic acid [extracellular] + tauroursodeoxycholate [cytosol] | several | - | V3C99_014582 | 11076394, 11076396, 14579113
MAR06084 | glycoursodeoxycholate [extracellular] + HCO3- [cytosol] + S-glutathionyl-2-4-dinitrobenzene [cytosol] <-> glycoursodeoxycholate [cytosol] + HCO3- [extracellular] + S-glutathionyl-2-4-dinitrobenzene [extracellular] | several | - | V3C99_014582 | 11076394, 11076396, 14579113
MAR06085 | glycoursodeoxycholate [extracellular] + HCO3- [cytosol] + S-glutathionyl-ethacrynic acid [cytosol] <-> glycoursodeoxycholate [cytosol] + HCO3- [extracellular] + S-glutathionyl-ethacrynic acid [extracellular] | several | - | V3C99_014582 | 11076394, 11076396, 14579113
MAR06087 | HCO3- [cytosol] + S-glutathionyl-2-4-dinitrobenzene [cytosol] + sulfoglycolithocholate [extracellular] <-> HCO3- [extracellular] + S-glutathionyl-2-4-dinitrobenzene [extracellular] + sulfoglycolithocholate [cytosol] | several | - | V3C99_014582 | 11076394, 11076396, 14579113
MAR06088 | HCO3- [cytosol] + S-glutathionyl-ethacrynic acid [cytosol] + sulfoglycolithocholate [extracellular] <-> HCO3- [extracellular] + S-glutathionyl-ethacrynic acid [extracellular] + sulfoglycolithocholate [cytosol] | several | - | V3C99_014582 | 11076394, 11076396, 14579113
MAR06090 | HCO3- [cytosol] + S-glutathionyl-2-4-dinitrobenzene [cytosol] + sulfotaurolithocholate [extracellular] <-> HCO3- [extracellular] + S-glutathionyl-2-4-dinitrobenzene [extracellular] + sulfotaurolithocholate [cytosol] | several | - | V3C99_014582 | 11076394, 11076396, 14579113
MAR06091 | HCO3- [cytosol] + S-glutathionyl-ethacrynic acid [cytosol] + sulfotaurolithocholate [extracellular] <-> HCO3- [extracellular] + S-glutathionyl-ethacrynic acid [extracellular] + sulfotaurolithocholate [cytosol] | several | - | V3C99_014582 | 11076394, 11076396, 14579113
MAR06093 | HCO3- [cytosol] + S-glutathionyl-2-4-dinitrobenzene [cytosol] + sulfochenodeoxycholate [extracellular] <-> HCO3- [extracellular] + S-glutathionyl-2-4-dinitrobenzene [extracellular] + sulfochenodeoxycholate [cytosol] | several | - | V3C99_014582 | 11076394, 11076396, 14579113
MAR06094 | HCO3- [cytosol] + S-glutathionyl-ethacrynic acid [cytosol] + sulfochenodeoxycholate [extracellular] <-> HCO3- [extracellular] + S-glutathionyl-ethacrynic acid [extracellular] + sulfochenodeoxycholate [cytosol] | several | - | V3C99_014582 | 11076394, 11076396, 14579113
MAR06111 | glutathionyl-leukotriene C4 [cytosol] + HCO3- [cytosol] + thyroxine [extracellular] <-> glutathionyl-leukotriene C4 [extracellular] + HCO3- [extracellular] + thyroxine [cytosol] | several | - | V3C99_014582 | 14579113, 11076396
MAR06114 | glutathionyl-leukotriene C4 [cytosol] + HCO3- [cytosol] + triiodothyronine [extracellular] <-> glutathionyl-leukotriene C4 [extracellular] + HCO3- [extracellular] + triiodothyronine [cytosol] | several | - | V3C99_014582 | 14579113, 11076396
MAR06117 | glutathionyl-leukotriene C4 [cytosol] + HCO3- [cytosol] + reverse triiodthyronine [extracellular] <-> glutathionyl-leukotriene C4 [extracellular] + HCO3- [extracellular] + reverse triiodthyronine [cytosol] | several | - | V3C99_014582 | 14579113, 11076396
MAR06120 | glutathionyl-leukotriene C4 [cytosol] + HCO3- [cytosol] + prostaglandin E2 [extracellular] <-> glutathionyl-leukotriene C4 [extracellular] + HCO3- [extracellular] + prostaglandin E2 [cytosol] | several | - | V3C99_014582 | 14579113, 11076396
MAR06112 | HCO3- [cytosol] + S-glutathionyl-2-4-dinitrobenzene [cytosol] + thyroxine [extracellular] <-> HCO3- [extracellular] + S-glutathionyl-2-4-dinitrobenzene [extracellular] + thyroxine [cytosol] | several | - | V3C99_014582 | 14579113, 11076396
MAR06113 | HCO3- [cytosol] + S-glutathionyl-ethacrynic acid [cytosol] + thyroxine [extracellular] <-> HCO3- [extracellular] + S-glutathionyl-ethacrynic acid [extracellular] + thyroxine [cytosol] | several | - | V3C99_014582 | 14579113, 11076396
MAR06115 | HCO3- [cytosol] + S-glutathionyl-2-4-dinitrobenzene [cytosol] + triiodothyronine [extracellular] <-> HCO3- [extracellular] + S-glutathionyl-2-4-dinitrobenzene [extracellular] + triiodothyronine [cytosol] | several | - | V3C99_014582 | 14579113, 11076396
MAR06116 | HCO3- [cytosol] + S-glutathionyl-ethacrynic acid [cytosol] + triiodothyronine [extracellular] <-> HCO3- [extracellular] + S-glutathionyl-ethacrynic acid [extracellular] + triiodothyronine [cytosol] | several | - | V3C99_014582 | 14579113, 11076396
MAR06118 | HCO3- [cytosol] + reverse triiodthyronine [extracellular] + S-glutathionyl-2-4-dinitrobenzene [cytosol] <-> HCO3- [extracellular] + reverse triiodthyronine [cytosol] + S-glutathionyl-2-4-dinitrobenzene [extracellular] | several | - | V3C99_014582 | 14579113, 11076396
MAR06119 | HCO3- [cytosol] + reverse triiodthyronine [extracellular] + S-glutathionyl-ethacrynic acid [cytosol] <-> HCO3- [extracellular] + reverse triiodthyronine [cytosol] + S-glutathionyl-ethacrynic acid [extracellular] | several | - | V3C99_014582 | 14579113, 11076396
MAR06121 | HCO3- [cytosol] + prostaglandin E2 [extracellular] + S-glutathionyl-2-4-dinitrobenzene [cytosol] <-> HCO3- [extracellular] + prostaglandin E2 [cytosol] + S-glutathionyl-2-4-dinitrobenzene [extracellular] | several | - | V3C99_014582 | 14579113, 11076396
MAR06122 | HCO3- [cytosol] + prostaglandin E2 [extracellular] + S-glutathionyl-ethacrynic acid [cytosol] <-> HCO3- [extracellular] + prostaglandin E2 [cytosol] + S-glutathionyl-ethacrynic acid [extracellular] | several | - | V3C99_014582 | 14579113, 11076396
Bicarbonate Transport (HCl/ (Hcl/NaHCO3 Antiport) | chloride [cytosol] + H+ [cytosol] + HCO3- [extracellular] + Na+ [extracellular] <-> chloride [extracellular] + H+ [extracellular] + HCO3- [cytosol] + Na+ [cytosol] | several | - | V3C99_004763 | 14722772
MAR04956 | 2 chloride [extracellular] + K+ [extracellular] + Na+ [extracellular] -> 2 chloride [cytosol] + K+ [cytosol] + Na+ [cytosol] | several | - | V3C99_014311 | 12739168, 8640224
MAR05990 | chloride [cytosol] + K+ [cytosol] -> chloride [extracellular] + K+ [extracellular] | several | - | V3C99_009272 | 12739168, 8663127
MAR06058 | chloride [extracellular] -> chloride [cytosol] | several | - | V3C99_004142 or V3C99_009264 or V3C99_010285 or V3C99_017215 or V3C99_019087 | 12811560
Transport of 3-Ureidopropionate | chloride [extracellular] + 2 Na+ [extracellular] + 3-ureidopropionate [extracellular] <-> 3-ureidopropionate [cytosol] + chloride [cytosol] + 2 Na+ [cytosol] | several | - | - | -
Transport of 3-Ureidopropionate | H+ [extracellular] + 3-ureidopropionate [extracellular] <-> 3-ureidopropionate [cytosol] + H+ [cytosol] | several | - | - | -
Transport of 3-Ureidopropionate | 3-ureidopropionate [extracellular] <-> 3-ureidopropionate [cytosol] | several | - | - | -
Malonate Transport, Antiport with Chloride | chloride [extracellular] + malonate [cytosol] <-> chloride [cytosol] + malonate [extracellular] | several | - | - | 3627105
Transport of L-Cysteate, Taurine Transport System | chloride [extracellular] + 2 Na+ [extracellular] + L-cysteate [extracellular] <-> chloride [cytosol] + L-cysteate [cytosol] + 2 Na+ [cytosol] | several | - | - | 4716833
Chloride Hydroxide Mitochondrial Transport | hydroxide [cytosol] + chloride [mitochondria] <-> chloride [cytosol] + hydroxide [mitochondria] | several | - | - | -
CLCFTRtm | chloride [cytosol] <-> chloride [mitochondria] | several | - | - | -
Transport of L-Cysteate, Diffusion | L-cysteate [cytosol] -> L-cysteate [mitochondria] | several | - | - | -
MAR07903 | malonate [cytosol] <-> malonate [extracellular] | several | - | - | -
Malonate Transport, Antiport with Bicarbonate | HCO3- [extracellular] + malonate [cytosol] <-> HCO3- [cytosol] + malonate [extracellular] | several | - | - | 3627105
MAR01914 | HCO3- [cytosol] + sulfate [extracellular] -> HCO3- [extracellular] + sulfate [cytosol] | several | - | V3C99_004142 or V3C99_009264 or V3C99_010285 or V3C99_017215 or V3C99_019087 | 12759755
Transport of Phosphoenolpyruvate | HCO3- [extracellular] + PEP [cytosol] <-> HCO3- [cytosol] + PEP [extracellular] | several | 1.5.1.2 | - | -
MAR04946 | 2 HCO3- [cytosol] + sulfate [extracellular] -> 2 HCO3- [extracellular] + sulfate [cytosol] | several | - | V3C99_004142 or V3C99_009264 or V3C99_010285 or V3C99_017215 or V3C99_019087 | 12759755
Folate Transport by OATP | folate [extracellular] + HCO3- [cytosol] <-> folate [cytosol] + HCO3- [extracellular] | several | - | V3C99_014582 | -
MAR05006 | folate [cytosol] -> folate [mitochondria] | several | - | - | 14739191, 14977409, 14998787, 16109384, 16171773, 16750224
Folate Transport by ABCa11 | ATP [cytosol] + folate [cytosol] + H2O [cytosol] -> ADP [cytosol] + folate [extracellular] + H+ [cytosol] + Pi [cytosol] | several | - | V3C99_006669 or V3C99_010198 or V3C99_017265 or V3C99_019165 | -
Transport of Deoxycholate, Antiport with Bicarbonate | 3alpha,12alpha-dihydroxy-5beta-cholanate [cytosol] + HCO3- [extracellular] <-> HCO3- [cytosol] + 3alpha,12alpha-dihydroxy-5beta-cholanate [extracellular] | several | - | - | 9334206
MAR05432 | HCO3- [cytosol] + Na+ [cytosol] -> HCO3- [extracellular] + Na+ [extracellular] | several | - | V3C99_004763 | -
Transport of Taurodeoxycholate, Antiport with Bicarbonate | HCO3- [extracellular] + taurodeoxycholate [cytosol] <-> HCO3- [cytosol] + taurodeoxycholate [extracellular] | several | - | - | 9334206
MAR05448 | HCO3- [cytosol] + 2 Na+ [cytosol] -> HCO3- [extracellular] + 2 Na+ [extracellular] | several | - | V3C99_004763 | 14722772
Transport of 5Beta-Cholestane-3Alpha, 7Alpha, 12Alpha, 24S, 25-Pentol, Atiport with Bicarbonate | HCO3- [extracellular] + 5beta-cholestane-3alpha,7alpha,12alpha,24s,25-pentol [cytosol] <-> HCO3- [cytosol] + 5beta-cholestane-3alpha,7alpha,12alpha,24s,25-pentol [extracellular] | several | - | - | 9334206
MAR06096 | HCO3- [cytosol] + thyroxine [extracellular] -> HCO3- [extracellular] + thyroxine [cytosol] | several | - | V3C99_001827 or V3C99_014582 | -
12-Dehydrocholic acid transport via bicarbonate countertransport | HCO3- [cytosol] + 12-Dehydrocholic acid; 12-Oxodeoxycholic acid; 12oxo-3alpha,7alpha-Dihydroxy-5beta-cholan-24-oic acid [extracellular] <-> HCO3- [extracellular] + 12-Dehydrocholic acid; 12-Oxodeoxycholic acid; 12oxo-3alpha,7alpha-Dihydroxy-5beta-cholan-24-oic acid [cytosol] | several | - | V3C99_014582 | 25210150, 26579438
12-Dehydrocholic acid ABC bile acid transporter | ATP [cytosol] + H2O [cytosol] + 12-Dehydrocholic acid; 12-Oxodeoxycholic acid; 12oxo-3alpha,7alpha-Dihydroxy-5beta-cholan-24-oic acid [cytosol] -> ADP [cytosol] + H+ [cytosol] + Pi [cytosol] + 12-Dehydrocholic acid; 12-Oxodeoxycholic acid; 12oxo-3alpha,7alpha-Dihydroxy-5beta-cholan-24-oic acid [extracellular] | several | - | V3C99_006669 or V3C99_010198 or V3C99_017265 | 25210150, 26579438, 23506869
12-Dehydrocholic acid transport via sodium cotransport | 2 Na+ [extracellular] + 12-Dehydrocholic acid; 12-Oxodeoxycholic acid; 12oxo-3alpha,7alpha-Dihydroxy-5beta-cholan-24-oic acid [extracellular] -> 2 Na+ [cytosol] + 12-Dehydrocholic acid; 12-Oxodeoxycholic acid; 12oxo-3alpha,7alpha-Dihydroxy-5beta-cholan-24-oic acid [cytosol] | several | - | V3C99_000669 or V3C99_010964 | 25210150, 26579438
3-Dehydrochenodeoxycholic acid transport via bicarbonate countertransport | HCO3- [cytosol] + 3-Dehydrochenodeoxychollyc acid; 7oxo-3alpha-hydroxy-5beta-cholan-24-oic acid [extracellular] <-> HCO3- [extracellular] + 3-Dehydrochenodeoxychollyc acid; 7oxo-3alpha-hydroxy-5beta-cholan-24-oic acid [cytosol] | several | - | V3C99_014582 | 25210150, 26579438
3-Dehydrocholic acid  transport via bicarbonate countertransport | HCO3- [cytosol] + 3-Dehydrocholic acid; 3oxo-7alpha,12alpha-Dihydroxy-5beta-cholan-24-oic acid [extracellular] <-> HCO3- [extracellular] + 3-Dehydrocholic acid; 3oxo-7alpha,12alpha-Dihydroxy-5beta-cholan-24-oic acid [cytosol] | several | - | V3C99_014582 | 25210150, 26579438
3-dehydro-deoxycholic acid transport via bicarbonate countertransport | HCO3- [cytosol] + 3-dehydro-Deoxycholate [extracellular] <-> HCO3- [extracellular] + 3-dehydro-Deoxycholate [cytosol] | several | - | V3C99_014582 | 25210150, 26579438
3-dehydro-lithocholic acid transport via bicarbonate countertransport | HCO3- [cytosol] + 3-dehydro-Lithocholate [extracellular] <-> HCO3- [extracellular] + 3-dehydro-Lithocholate [cytosol] | several | - | V3C99_014582 | 25210150, 26579438
7-Dehydrochenodeoxycholic acid transport via bicarbonate countertransport | HCO3- [cytosol] + 7-Dehydrochenodeoxycholic acid; 7oxo-3alpha-hydroxy-5beta-cholan-24-oic acid [extracellular] <-> HCO3- [extracellular] + 7-Dehydrochenodeoxycholic acid; 7oxo-3alpha-hydroxy-5beta-cholan-24-oic acid [cytosol] | several | - | V3C99_014582 | 25210150, 26579438
7-Dehydrocholic acid transport via bicarbonate countertransport | HCO3- [cytosol] + 7-Dehydrocholic acid; 7-Oxodeoxycholic acid; 7oxo-3alpha,12alpha-Dihydroxy-5beta-cholan-24-oic acid [extracellular] <-> HCO3- [extracellular] + 7-Dehydrocholic acid; 7-Oxodeoxycholic acid; 7oxo-3alpha,12alpha-Dihydroxy-5beta-cholan-24-oic acid [cytosol] | several | - | V3C99_014582 | 25210150, 26579438
Cholic acid 3-sulfate transport via bicarbonate countertransport | HCO3- [cytosol] + Cholic acid 3-sulfate [extracellular] <-> HCO3- [extracellular] + Cholic acid 3-sulfate [cytosol] | several | - | V3C99_014582 | 19131563
Chenodeoxycholic acid 3-sulfate transport via bicarbonate countertransport | HCO3- [cytosol] + sulfochenodeoxycholate [extracellular] <-> HCO3- [extracellular] + sulfochenodeoxycholate [cytosol] | several | - | V3C99_014582 | 19131563
Coprostanol transport via bicarbonate countertransport | HCO3- [cytosol] + Coprostanol [extracellular] <-> HCO3- [extracellular] + Coprostanol [cytosol] | several | - | V3C99_014582 | 25210150, 26579438
Deoxycholic acid 3-sulfate transport via bicarbonate countertransport | HCO3- [cytosol] + Deoxycholic acid 3-sulfate [extracellular] <-> HCO3- [extracellular] + Deoxycholic acid 3-sulfate [cytosol] | several | - | V3C99_014582 | 19131563
Glycocholic acid 3-sulfate transport via bicarbonate countertransport | HCO3- [cytosol] + Glycocholic acid 3-sulfate [extracellular] <-> HCO3- [extracellular] + Glycocholic acid 3-sulfate [cytosol] | several | - | V3C99_014582 | 19131563
Glycochenodeoxycholic acid 3-sulfate via bicarbonate countertransport | HCO3- [cytosol] + Glycochenodeoxycholic acid 3-sulfate [extracellular] <-> HCO3- [extracellular] + Glycochenodeoxycholic acid 3-sulfate [cytosol] | several | - | V3C99_014582 | 19131563
Glycodeoxycholic acid 3-sulfate via bicarbonate countertransport | HCO3- [cytosol] + Glycodeoxycholic acid 3-sulfate [extracellular] <-> HCO3- [extracellular] + Glycodeoxycholic acid 3-sulfate [cytosol] | several | - | V3C99_014582 | 19131563
Glycoursodeoxycholic acid 3-sulfate via bicarbonate countertransport | HCO3- [cytosol] + Glycoursodeoxycholic acid 3-sulfate [extracellular] <-> HCO3- [extracellular] + Glycoursodeoxycholic acid 3-sulfate [cytosol] | several | - | V3C99_014582 | 19131563
hyocholic acid transport via bicarbonate countertransport | HCO3- [cytosol] + Hyocholic acid; gamma-Muricholate [extracellular] <-> HCO3- [extracellular] + Hyocholic acid; gamma-Muricholate [cytosol] | several | - | V3C99_014582 | 25210150, 26579438
Isochenodeoxycholic acid transport via bicarbonate countertransport | HCO3- [cytosol] + Isochenodeoxycholic acid; 3beta,7alpha-Dihydroxy-5beta-cholanic acid [extracellular] <-> HCO3- [extracellular] + Isochenodeoxycholic acid; 3beta,7alpha-Dihydroxy-5beta-cholanic acid [cytosol] | several | - | V3C99_014582 | 25210150, 26579438
Isocholic acid transport via bicarbonate countertransport | HCO3- [cytosol] + Isochenodeoxycholic acid; 3beta,7alpha,12alpha-Trihydroxy-5beta-cholanic acid [extracellular] <-> HCO3- [extracellular] + Isochenodeoxycholic acid; 3beta,7alpha,12alpha-Trihydroxy-5beta-cholanic acid [cytosol] | several | - | V3C99_014582 | 25210150, 26579438

Subsystem: Transport reactions